# Fructose and mannose metabolism - Anaerostipes caccae
KEGG pathway acac00051
Organism: Anaerostipes caccae (Prokaryotes > Bacteria > Clostridia > Anaerostipes)
The steps and any description are KEGG's general ones. This genome's genes are matched to them by orthology.
Class: Metabolism > Carbohydrate metabolism

## Reactions
* D-Fructose 6-phosphate <=> D-Mannose 6-phosphate. D-Mannose 6-phosphate <=> D-Fructose 6-phosphate (R00772, EC 5.3.1.8). Catalysed by mannose-6-phosphate isomerase: EYQ97_11100.
* D-Fructose => D-Fructose 6-phosphate. ATP + D-Fructose <=> ADP + D-Fructose 6-phosphate (R00760, EC 2.7.1.4). Catalysed by fructokinase: EYQ97_12105.
* D-Fructose 6-phosphate => D-Fructose 1,6-bisphosphate. ATP + D-Fructose 6-phosphate <=> ADP + D-Fructose 1,6-bisphosphate (R00756, EC 2.7.1.11). Catalysed by 6-phosphofructokinase 1: pfkA (EYQ97_03700); ATP-dependent phosphofructokinase / diphosphate-dependent phosphofructokinase: EYQ97_11135.
* D-Fructose 1,6-bisphosphate => D-Fructose 6-phosphate. D-Fructose 1,6-bisphosphate + H2O <=> D-Fructose 6-phosphate + Orthophosphate (R00762, EC 3.1.3.11). Catalysed by fructose-1,6-bisphosphatase III: EYQ97_04505.
* D-Fructose 6-phosphate <=> D-Fructose 1,6-bisphosphate. Diphosphate + D-Fructose 6-phosphate <=> Orthophosphate + D-Fructose 1,6-bisphosphate (R00764, EC 2.7.1.90). Catalysed by ATP-dependent phosphofructokinase / diphosphate-dependent phosphofructokinase: EYQ97_11135.
* D-Fructose 1,6-bisphosphate <=> D-Glyceraldehyde 3-phosphate. D-Fructose 1,6-bisphosphate <=> Glycerone phosphate + D-Glyceraldehyde 3-phosphate (R01068, EC 4.1.2.13). Catalysed by fructose-bisphosphate aldolase, class II: EYQ97_00605, EYQ97_02305, EYQ97_02560, EYQ97_03235, EYQ97_04035, EYQ97_08020, EYQ97_08310, EYQ97_10805, EYQ97_11970, EYQ97_12425, EYQ97_12465, EYQ97_13970, EYQ97_14085, fba (EYQ97_14470), EYQ97_14895, EYQ97_15530, EYQ97_16920.
* D-Glyceraldehyde 3-phosphate <=> Glycerone phosphate (R01015, EC 5.3.1.1). Catalysed by triosephosphate isomerase (TIM): EYQ97_01095, EYQ97_03245, EYQ97_10670.
* D-Fructose 1-phosphate <=> Glycerone phosphate + D-Glyceraldehyde (R02568, EC 4.1.2.13). Catalysed by fructose-bisphosphate aldolase, class II: EYQ97_00605, EYQ97_02305, EYQ97_02560, EYQ97_03235, EYQ97_04035, EYQ97_08020, EYQ97_08310, EYQ97_10805, EYQ97_11970, EYQ97_12425, EYQ97_12465, EYQ97_13970, EYQ97_14085, fba, EYQ97_14895, EYQ97_15530, EYQ97_16920.
* D-Fructose 1-phosphate => D-Fructose 1,6-bisphosphate. ATP + D-Fructose 1-phosphate <=> ADP + D-Fructose 1,6-bisphosphate (R13203, EC 2.7.1.56). Catalysed by 1-phosphofructokinase: pfkB (EYQ97_00120).
* D-Fructose => D-Fructose 1-phosphate. Protein N(pi)-phospho-L-histidine + D-Fructose <=> Protein histidine + D-Fructose 1-phosphate (R03232, EC 2.7.1.202). Catalysed by fructose PTS system EIIA component: EYQ97_02310, EYQ97_02565, EYQ97_03330, EYQ97_12470; fructose PTS system EIIB component: EYQ97_02315, EYQ97_02570, EYQ97_12455; fructose PTS system EIIBC or EIIC component: EYQ97_02320, EYQ97_02575, EYQ97_12460, EYQ97_14340.
* D-Mannose => D-Mannose 6-phosphate. Protein N(pi)-phospho-L-histidine + D-Mannose <=> Protein histidine + D-Mannose 6-phosphate (R02630, EC 2.7.1.191). Catalysed by mannose PTS system EIIA component: EYQ97_01470, EYQ97_03260, EYQ97_08280, EYQ97_10810, EYQ97_11060, EYQ97_13900, EYQ97_14120, EYQ97_14400, EYQ97_15515, EYQ97_16530, EYQ97_17035; mannose PTS system EIIAB component: EYQ97_00625, EYQ97_03265, manX (EYQ97_11120); mannose PTS system EIIC component: EYQ97_03270, EYQ97_08290, EYQ97_11070, EYQ97_11115, EYQ97_17025; mannose PTS system EIID component: EYQ97_03275, EYQ97_08035, EYQ97_08295, EYQ97_10785, EYQ97_11075, EYQ97_11110, EYQ97_13890.
* D-Sorbitol <=> D-Fructose. D-Sorbitol + NAD+ <=> D-Fructose + NADH + H+ (R00875, EC 1.1.1.14). Catalysed by L-iditol 2-dehydrogenase: EYQ97_04005, EYQ97_04055, EYQ97_05345, EYQ97_08025, EYQ97_08560, EYQ97_09080, EYQ97_11540, EYQ97_11560, EYQ97_13055, EYQ97_13065, EYQ97_14080, EYQ97_14375, EYQ97_14395, EYQ97_15525, EYQ97_15555, EYQ97_17015, EYQ97_17300.
* D-Sorbitol => Sorbitol 6-phosphate. Protein N(pi)-phospho-L-histidine + D-Sorbitol <=> Protein histidine + Sorbitol 6-phosphate (R05820, EC 2.7.1.198). Catalysed by glucitol/sorbitol PTS system EIIA component: EYQ97_01045, EYQ97_01075, EYQ97_05105, EYQ97_05270, EYQ97_05515, EYQ97_06740, EYQ97_11935, EYQ97_13570; glucitol/sorbitol PTS system EIIB component: EYQ97_01040, EYQ97_01070, EYQ97_05255, EYQ97_06735, EYQ97_13575, EYQ97_13580, EYQ97_16940; glucitol/sorbitol PTS system EIIC component: EYQ97_01035, EYQ97_01065, EYQ97_05250, srlA (EYQ97_06730), EYQ97_13585, EYQ97_16935.
* Sorbitol 6-phosphate <=> Sorbose 1-phosphate. Sorbitol 6-phosphate + NADP+ <=> Sorbose 1-phosphate + NADPH + H+ (R03234, EC 1.1.1.-). Catalysed by L-sorbose 1-phosphate reductase: EYQ97_01595, EYQ97_02375, EYQ97_02395, EYQ97_05770, EYQ97_12430, EYQ97_14320, EYQ97_16925.
* Sorbitol 6-phosphate <=> D-Fructose 6-phosphate. Sorbitol 6-phosphate + NAD+ <=> D-Fructose 6-phosphate + NADH + H+ (R07133, EC 1.1.1.140). Catalysed by sorbitol-6-phosphate 2-dehydrogenase: EYQ97_05780, EYQ97_06715, EYQ97_12710.
* L-Fuculose 1-phosphate => (S)-Lactaldehyde + Glycerone phosphate. L-Fuculose 1-phosphate <=> Glycerone phosphate + (S)-Lactaldehyde (R02262, EC 4.1.2.17). Catalysed by L-fuculose-phosphate aldolase: EYQ97_04010, EYQ97_11555, EYQ97_15560.
* D-Allose 6-phosphate <=> D-Allulose 6-phosphate (R09030, EC 5.3.1.6). Catalysed by ribose 5-phosphate isomerase B: rpiB (EYQ97_02335), rpiB (EYQ97_05260), rpiB (EYQ97_15130).
* D-Allulose 6-phosphate <=> D-Fructose 6-phosphate (R09031, EC 5.1.3.-). Catalysed by D-allulose-6-phosphate 3-epimerase: EYQ97_14390.
* L-Sorbose => Sorbose 1-phosphate. Protein N(pi)-phospho-L-histidine + L-Sorbose <=> Protein histidine + Sorbose 1-phosphate (R04076, EC 2.7.1.206). Catalysed by sorbose PTS system EIIC component: EYQ97_05760; sorbose PTS system EIID component: EYQ97_05765.
* D-Mannitol 1-phosphate <=> D-Fructose 6-phosphate. D-Mannitol 1-phosphate + NAD+ <=> D-Fructose 6-phosphate + NADH + H+ (R00758, EC 1.1.1.17). Catalysed by mannitol-1-phosphate 5-dehydrogenase: EYQ97_02420, EYQ97_02435, EYQ97_09125, EYQ97_12695, EYQ97_13940, EYQ97_17435.
* Mannitol => D-Mannitol 1-phosphate. Protein N(pi)-phospho-L-histidine + Mannitol <=> Protein histidine + D-Mannitol 1-phosphate (R02704, EC 2.7.1.197). Catalysed by mannitol PTS system EIIA component: EYQ97_02415, EYQ97_09355, EYQ97_12415, EYQ97_17425, EYQ97_17445; mannitol PTS system EIICBA or EIICB component: EYQ97_02385, EYQ97_02405, EYQ97_04340, EYQ97_12435, EYQ97_12705, EYQ97_17430.
